L-ascorbate biosynthesis via UDP-alpha-D-glucuronate pathway in Nematostella vectensis

Class: Cofactor biosynthesis. Proteins placed by automatic annotation (unreviewed entries).

Sub-pathway: L-ascorbate from UDP-alpha-D-glucuronate
Step 4 of 4: L-gulonolactone oxidase (EC 1.1.3.8). Genes: NEMVEDRAFT_v1g240691 (A7RU13)
  L-gulono-1,4-lactone + O2 = L-ascorbate + H2O2 + H(+) [RHEA:32363]
